A KEGG organism pathway
Organism: Polynucleobacter ibericus (Prokaryotes > Bacteria > Betaproteobacteria > Polynucleobacter)
Projected from a reference pathway through KEGG orthologs, so not all of it need apply to this organism.

## Reactions
- L-Glutamate => L-Glutamyl 5-phosphate. ATP + L-Glutamate <=> ADP + L-Glutamyl 5-phosphate (R00239, EC 2.7.2.11). Catalysed by glutamate 5-kinase: proB (AOC20_01060).
- L-Glutamyl 5-phosphate => L-Glutamate 5-semialdehyde. L-Glutamate 5-semialdehyde + Orthophosphate + NADP+ <=> L-Glutamyl 5-phosphate + NADPH + H+ (R03313, EC 1.2.1.41). Catalysed by glutamate-5-semialdehyde dehydrogenase: AOC20_01250.

The pathway described above: Carbapenem biosynthesis - Polynucleobacter ibericus
KEGG pathway piu00332
Class: Metabolism > Biosynthesis of other secondary metabolites

Carbapenems are broad-spectrum beta-lactam antibiotics, which are often considered as the antibiotics of last resort. A naturally occurring carbapenem, thienamycin, was first discovered in Streptomyces cattleya. This diagram shows how a simple carbapenem, carbapenem-3-carboxylate, is synthesized from malonyl-CoA and pyrroline-5-carboxylate. For structurally complex carbapenems, such as thienamycin, olivanic acid, epi-thienamycin and carbapenems of the OA-6129 group, uncertainty remains about the mechanism and timing for the inversion of the C-5 carbapenam bridgehead, the desaturation of the C-2/C-3 bond and the attachment of the C-2 and C-6 side chains.
